# Valine Biosynthesis (SMP0392843, PW402588)

Organism: Bacteroides xylanisolvens XB1A
Category: Metabolite Pathway / Metabolic
Propagated by homology from SMP0000832

## Description
The pathway of valine biosynthesis starts with pyruvic acid interacting with a hydrogen ion through a acetolactate synthase / acetohydroxybutanoate synthase or a acetohydroxybutanoate synthase / acetolactate synthase resulting in the release of carbon dioxide and (S)-2-acetolactate. The latter compound then interacts with a hydrogen ion through an NADPH driven acetohydroxy acid isomeroreductase resulting in the release of a NADP and an (R) 2,3-dihydroxy-3-methylvalerate. The latter compound is then dehydrated by a dihydroxy acid dehydratase resulting in the release of water and isovaleric acid. Isovaleric acid interacts with an L-glutamic acid through a Valine Transaminase resulting in a oxoglutaric acid and an L-valine. L-valine is then transported into the periplasmic space through a L-valine efflux transporter.

## Proteins
Ketol-acid reductoisomerase; Pyruvate dehydrogenase

## Genes in the diagram
BXY_24100, BXY_46060, BXY_12260, BXY_30060, BXY_12280, BXY_13870

## Compounds and other labels in the diagram
(R)-2,3-Dihydroxy-isovalerate; (S)-2-Acetolactate; Isovaleric acid; L-Glutamic acid; L-Valine; NADP; NADPH; Oxoglutaric acid; Protein; Pyruvic acid

## Reactions among these elements
1. 2 Pyruvic acid => (S)-2-Acetolactate + Carbon dioxide; catalyst: acetolactate synthase